Fructose and mannose metabolism - Pseudoclavibacter triregionum
KEGG pathway psev00051
Organism: Pseudoclavibacter triregionum (Prokaryotes > Bacteria > Actinomycetota > Pseudoclavibacter)
Genes are placed on KEGG's reference pathway by orthology. The organism may not use every step.
Class: Metabolism > Carbohydrate metabolism

[GDP-Man biosynthesis, Fru-6P => GDP-Man (module M01000, complete in this genome)]
Step 1: D-Fructose 6-phosphate <=> D-Mannose 6-phosphate. D-Mannose 6-phosphate <=> D-Fructose 6-phosphate (R00772, EC 5.3.1.8). Catalysed by mannose-6-phosphate isomerase: manA (USB125703_01061).
Step 2: D-Mannose 6-phosphate <=> D-Mannose 1-phosphate (R01818, EC 5.4.2.8). Catalysed by phosphomannomutase: USB125703_01013, algC (USB125703_01067).
Step 3: D-Mannose 1-phosphate => GDP-mannose. GTP + D-Mannose 1-phosphate <=> Diphosphate + GDP-mannose (R00885, EC 2.7.7.13). Catalysed by mannose-1-phosphate guanylyltransferase: manC1 (USB125703_01002).

[Further reactions]
D-Fructose => D-Fructose 6-phosphate. ATP + D-Fructose <=> ADP + D-Fructose 6-phosphate (R00760, EC 2.7.1.4). Catalysed by fructokinase: hldE (USB125703_00804).
D-Fructose 1,6-bisphosphate => D-Fructose 6-phosphate. D-Fructose 1,6-bisphosphate + H2O <=> D-Fructose 6-phosphate + Orthophosphate (R00762, EC 3.1.3.11). Catalysed by fructose-1,6-bisphosphatase II: glpX (USB125703_01335).
D-Fructose 1,6-bisphosphate <=> D-Glyceraldehyde 3-phosphate. D-Fructose 1,6-bisphosphate <=> Glycerone phosphate + D-Glyceraldehyde 3-phosphate (R01068, EC 4.1.2.13). Catalysed by fructose-bisphosphate aldolase, class II: fba (USB125703_01334).
D-Glyceraldehyde 3-phosphate <=> Glycerone phosphate (R01015, EC 5.3.1.1). Catalysed by triosephosphate isomerase (TIM): tpiA (USB125703_01850).
D-Fructose 1-phosphate <=> Glycerone phosphate + D-Glyceraldehyde (R02568, EC 4.1.2.13). Catalysed by fructose-bisphosphate aldolase, class II: fba.
D-Fructose 1-phosphate => D-Fructose 1,6-bisphosphate. ATP + D-Fructose 1-phosphate <=> ADP + D-Fructose 1,6-bisphosphate (R13203, EC 2.7.1.56). Catalysed by 1-phosphofructokinase: lacC_1 (USB125703_00506), lacC_2 (USB125703_00919).
D-Fructose => D-Fructose 1-phosphate. Protein N(pi)-phospho-L-histidine + D-Fructose <=> Protein histidine + D-Fructose 1-phosphate (R03232, EC 2.7.1.202). Catalysed by fructose PTS system EIIBC or EIIC component: fruA (USB125703_00505).
D-Allose 6-phosphate <=> D-Allulose 6-phosphate (R09030, EC 5.3.1.6). Catalysed by ribose 5-phosphate isomerase B: rpiB (USB125703_00104).

[Modules complete in this genome]
GDP-Man biosynthesis, Fru-6P => GDP-Man (M01000)
